A KEGG organism pathway
Organism: Marinitoga piezophila (Prokaryotes > Bacteria > Thermotogota > Marinitoga)
Genes are placed on KEGG's reference pathway by orthology. The organism may not use every step.

Reaction sequence 1
1. Tetrahydrofolate <=> 5,10-Methylenetetrahydrofolate. 5,10-Methylenetetrahydrofolate + Glycine + H2O <=> Tetrahydrofolate + L-Serine (R00945, EC 2.1.2.1). Catalysed by glycine hydroxymethyltransferase: Marpi_0149.
2. 5,10-Methylenetetrahydrofolate <=> 5,10-Methenyltetrahydrofolate. 5,10-Methylenetetrahydrofolate + NADP+ <=> 5,10-Methenyltetrahydrofolate + NADPH (R01220, EC 1.5.1.5). Catalysed by methylenetetrahydrofolate dehydrogenase (NADP+) / methenyltetrahydrofolate cyclohydrolase: Marpi_1096, Marpi_2020.
3. 5,10-Methenyltetrahydrofolate <=> 10-Formyltetrahydrofolate. 5,10-Methenyltetrahydrofolate + H2O <=> 10-Formyltetrahydrofolate + H+ (R01655, EC 3.5.4.9). Catalysed by methylenetetrahydrofolate dehydrogenase (NADP+) / methenyltetrahydrofolate cyclohydrolase: Marpi_1096, Marpi_2020.
4. 10-Formyltetrahydrofolate <=> Tetrahydrofolate. Tetrahydrofolate + Formate + ATP <=> ADP + Orthophosphate + 10-Formyltetrahydrofolate (R00943, EC 6.3.4.3). Catalysed by formate--tetrahydrofolate ligase: Marpi_2021.

Further reactions
  5-Methyltetrahydrofolate <=> Tetrahydrofolate. 5-Methyltetrahydrofolate + L-Homocysteine <=> Tetrahydrofolate + L-Methionine (R00946, EC 2.1.1.13). Catalysed by 5-methyltetrahydrofolate--homocysteine methyltransferase: Marpi_1569.
  Tetrahydrofolate <=> 5,10-Methylenetetrahydrofolate. [Protein]-S8-aminomethyldihydrolipoyllysine + Tetrahydrofolate <=> Dihydrolipoylprotein + 5,10-Methylenetetrahydrofolate + Ammonia (R04125, EC 2.1.2.10). Catalysed by glycine cleavage system T protein (aminomethyltransferase): Marpi_0143.
  5,10-Methylenetetrahydrofolate <=> Tetrahydrofolate. 5,10-Methylenetetrahydrofolate + dUMP + NADPH + H+ <=> Tetrahydrofolate + dTMP + NADP+ (R06613, EC 2.1.1.148). Catalysed by thymidylate synthase (FAD): Marpi_1954.
  5,10-Methenyltetrahydrofolate => Folinic acid. Folinic acid <=> 5,10-Methenyltetrahydrofolate + H2O (R02300, EC 2.1.2.10). Catalysed by glycine cleavage system T protein (aminomethyltransferase): Marpi_0143.
  Folinic acid => 5,10-Methenyltetrahydrofolate. ATP + Folinic acid + H+ <=> ADP + Orthophosphate + 5,10-Methenyltetrahydrofolate (R02301, EC 6.3.3.2). Catalysed by 5-formyltetrahydrofolate cyclo-ligase: Marpi_1827.
  5,10-Methenyltetrahydrofolate => Tetrahydrofolate. 5'-Phosphoribosylglycinamide + 5,10-Methenyltetrahydrofolate + H2O <=> 5'-Phosphoribosyl-N-formylglycinamide + Tetrahydrofolate (R04326, EC 2.1.2.2). Catalysed by phosphoribosylglycinamide formyltransferase 1: Marpi_0385.
  10-Formyltetrahydrofolate => Tetrahydrofolate. L-Methionyl-tRNA + 10-Formyltetrahydrofolate <=> Tetrahydrofolate + N-Formylmethionyl-tRNA (R03940, EC 2.1.2.9). Catalysed by methionyl-tRNA formyltransferase: Marpi_0702.
  10-Formyltetrahydrofolate <=> Tetrahydrofolate. 10-Formyltetrahydrofolate + 5'-Phosphoribosylglycinamide <=> Tetrahydrofolate + 5'-Phosphoribosyl-N-formylglycinamide (R04325, EC 2.1.2.2). Catalysed by phosphoribosylglycinamide formyltransferase 1: Marpi_0385.
  10-Formyltetrahydrofolate <=> Tetrahydrofolate. 10-Formyltetrahydrofolate + 1-(5'-Phosphoribosyl)-5-amino-4-imidazolecarboxamide <=> Tetrahydrofolate + 1-(5'-Phosphoribosyl)-5-formamido-4-imidazolecarboxamide (R04560, EC 2.1.2.3). Catalysed by phosphoribosylaminoimidazolecarboxamide formyltransferase / IMP cyclohydrolase: Marpi_0386.

This pathway is One carbon pool by folate - Marinitoga piezophila.
KEGG pathway mpz00670
Class: Metabolism > Metabolism of cofactors and vitamins

Modules complete in this genome
  C1-unit interconversion, prokaryotes (M00140)
  Glycine cleavage system (M00621)
